superpathway of L-asparagine biosynthesis

Organism: Solanum tuberosum
Source: PotatoCyc table of 20230103 (computationally predicted pathway/genome database)
The source copy stores no step order; order and directions below are inferred from shared metabolites.

Reaction steps:
[L-asparagine biosynthesis II]
1. ATP + L-aspartate + ammonium => diphosphate + AMP + L-asparagine + H+ (EC 6.3.1.1; ASNSYNA-RXN)
   no enzyme is linked to this step in the database
[L-asparagine biosynthesis I]
2. ATP + L-aspartate + L-glutamine + H2O => AMP + diphosphate + L-asparagine + L-glutamate + H+ (EC 6.3.5.4; ASNSYNB-RXN)
   enzyme: L-aspartate:L-glutamine amido-ligase (AMP-forming), encoded by Soltu.DM.04G021290, Soltu.DM.05G000870, Soltu.DM.06G003070

Genes (3): Soltu.DM.04G021290, Soltu.DM.05G000870, Soltu.DM.06G003070

Identifier: PWY0-1325
Pathway class: L-asparagine Biosynthesis
Sub-pathways: L-asparagine biosynthesis II; L-asparagine biosynthesis I
Evidence in the reference record: computational

Summary (from the reference record of this pathway):
L-asparagine is synthesized in Escherichia coli from L-aspartate by either of two reactions, utilizing either L-glutamine or ammonia as the amino group donor. Both reactions are ATP driven and yield AMP and pyrophosphate.

The first reaction is catalyzed only by asparagine synthetase B, while the second reaction is catalyzed by both asparagine synthetase A and asparagine synthetase B,

Null mutations in both encoding genes, asnA and asnB, result in asparagine auxotrophy, as does a null mutation only in asnB under conditions of ammonia-limited growth. A null mutation only in asnA has no observable phenotype.

The only known role of asparagine in the metabolism of Escherichia coli is as a constituent of protein.

Review: Reitzer, L. (2004) "Biosynthesis of Glutamate, Aspartate, Asparagine, L-Alanine, and D-Alanine." EcoSal 3.6.1.3 [ECOSAL].
